GDP-L-fucose biosynthesis I (from GDP-D-mannose)

Organism: Oryza glumaepatula
Source: Plant Reactome R-OGU-1119620

Inferred computationally, by protein orthology, from the curated rice pathway; names of forms and residue numbers follow that pathway's proteins.

Part of: Carbohydrate metabolism

Steps in order:

(1) GDP-mannose 4,6-dehydratase
Reaction: GDP-Man [cytosol] -> H2O [cytosol] + GDP-4-dehydro-6-deoxy-D-mannose [cytoplasm]
Enzyme or catalyst: GDP-mannose 4,6-dehydratase [Golgi membrane], GDP-mannose 4,6-dehydratase activity (EC 4.2.1.47)
Where:
  GDP-Man = GDP-alpha-D-mannose(2-)
  GDP-4-dehydro-6-deoxy-D-mannose = GDP-4-dehydro-6-deoxy-alpha-D-mannose
  GDP-mannose 4,6-dehydratase = any of OGLUM09G16120, OGLUM04G25370, OGLUM06G02450, OGLUM02G36740, OGLUM08G01960, OGLUM03G12520, OGLUM03G10530, OGLUM08G22400, OGLUM06G05870, OGLUM07G14270, OGLUM03G12540, OGLUM03G06220
Followed by: step 2

(2) GDP-L-fucose synthase
Reaction: NADPH [cytosol] + GDP-4-dehydro-6-deoxy-D-mannose [cytoplasm] -> NADP+ [cytosol] + GDP-Fuc [cytosol]
Enzyme or catalyst: OGLUM06G24350 [cytosol], GDP-L-fucose synthase activity (EC 1.1.1.271)
Where:
  GDP-Fuc = GDP-L-fucose

Members (13): OGLUM02G36740, OGLUM03G06220, OGLUM03G10530, OGLUM03G12520, OGLUM03G12540, OGLUM04G25370, OGLUM06G02450, OGLUM06G05870, OGLUM06G24350, OGLUM07G14270, OGLUM08G01960, OGLUM08G22400, OGLUM09G16120